Lysine metabolism in Escherichia coli ERR2221398
Subsystem of AGORA2 Escherichia coli ERR2221398, a genome-scale metabolic model of Escherichia coli ERR2221398, version 2.01. It holds 15 reactions and 8 genes.

1. dihydrodipicolinate synthase (DHDPS), EC 4.3.3.7
   L-Aspartate 4-semialdehyde + Pyruvate => 2,3-Dihydrodipicolinate + 2 H2O + H+  (cytosol)

2. Dihydrodipicolinate reductase (NADPH), reversible (DHDPRyr), EC 1.3.1.26
   2,3-Dihydrodipicolinate + H+ + NADPH <=> NADP+ + 2,3,4,5-Tetrahydrodipicolinate  (cytosol)

3. tetrahydrodipicolinate succinylase (THDPS), EC 2.3.1.117
   H2O + Succinyl-CoA + 2,3,4,5-Tetrahydrodipicolinate => CoA + N-Succinyl-2-L-amino-6-oxoheptanedioate  (cytosol)
   Genes: ERR2221398.contigs.RAST.CDS.4814

4. succinyldiaminopimelate transaminase (SDPTA), EC 2.6.1.17
   2-Oxoglutarate + N-Succinyl-LL-2,6-diaminoheptanedioate <=> L-glutamate + N-Succinyl-2-L-amino-6-oxoheptanedioate  (cytosol)
   Genes: ERR2221398.contigs.RAST.CDS.1524

5. 5-aminopentanoate:2-oxoglutarate aminotransferase (APTNAT), EC 2.6.1.48
   5-Aminopentanoate + 2-Oxoglutarate <=> L-glutamate + 5-Oxopentanoate  (cytosol)

6. glutarate-semialdehyde:NAD+ oxidoreductase (OXPTNDH), EC 1.2.1.20
   H2O + NAD+ + 5-Oxopentanoate <=> Glutarate + 2 H+ + NADH  (cytosol)

7. glutaryl-CoA synthetase (GLCOAS), EC 6.2.1.6
   ATP + CoA + Glutarate => ADP + glutaryl-CoA(5-) + phosphate  (cytosol)

8. L-2-Amino-6-oxopimelate conversion to 2,3,4,5-Tetrahydrodipicolinate (spontaneous) (L2A6ODs)
   L-2-Amino-6-oxopimelate => H2O + H+ + 2,3,4,5-Tetrahydrodipicolinate  (cytosol)

9. succinyl-diaminopimelate desuccinylase (SDPDS), EC 3.5.1.18
   H2O + N-Succinyl-LL-2,6-diaminoheptanedioate => LL-2,6-Diaminoheptanedioate + Succinate  (cytosol)
   Genes: ERR2221398.contigs.RAST.CDS.4376

10. diaminopimelate epimerase (DAPE), EC 5.1.1.7
   LL-2,6-Diaminoheptanedioate <=> meso-2,6-Diaminoheptanedioate  (cytosol)
   Genes: ERR2221398.contigs.RAST.CDS.568

11. diaminopimelate decarboxylase (DAPDC), EC 4.1.1.20
   meso-2,6-Diaminoheptanedioate + H+ => CO2 + L-lysine  (cytosol)
   Genes: ERR2221398.contigs.RAST.CDS.2832

12. Lysine 2,3-aminomutase (EC 5.4.3.2) (LYSAM)
   L-lysine <=> (3S)-3,6-Diaminohexanoate  (cytosol)
   Genes: ERR2221398.contigs.RAST.CDS.1996

13. lysine decarboxylase (LYSDC), EC 4.1.1.18
   H+ + L-lysine => 1,5-Diaminopentane + CO2  (cytosol)
   Genes: ERR2221398.contigs.RAST.CDS.2010 or ERR2221398.contigs.RAST.CDS.4836

14. Cadaverine aminotranferase (DAPAT)
   1,5-Diaminopentane + 2-Oxoglutarate => L-glutamate + H2O + H+ + Piperideine  (cytosol)

15. Piperideine dehydrogenase (PPRDNDH), EC 1.5.1
   2 H2O + NAD+ + Piperideine => 5-Aminopentanoate + H+ + NADH  (cytosol)